Organism: Utricularia gibba
Source: MapMan bin assignment (PLAZA 5.0)

Genes assigned to this bin (1):
- unitig_26.g10341

MapMan bin: Protein homeostasis > ubiquitin-proteasome system > ubiquitin-fold protein deconjugation > SUMO deconjugation > protease (OTS)
Identifier: 19.2.3.2.3
Parent bin: Protein homeostasis > ubiquitin-proteasome system > ubiquitin-fold protein deconjugation > SUMO deconjugation
